MapMan bin: Protein homeostasis > ubiquitin-proteasome system > 26S proteasome > 19S regulatory particle > non-ATPase components > regulatory component RPN6
Species: Chenopodium quinoa
Database: MapMan bin assignment (PLAZA 5.0)
Identifier: 19.2.5.2.2.5
Parent bin: Protein homeostasis > ubiquitin-proteasome system > 26S proteasome > 19S regulatory particle > non-ATPase components

Genes assigned to this bin (4):
- LOC110730039 (26S proteasome non-ATPase regulatory subunit 11 homolog)
- AUR62015075
- AUR62007205
- LOC110701910 (26S proteasome non-ATPase regulatory subunit 11 homolog)
